A KEGG organism pathway
Organism: Globicephala melas (long-finned pilot whale) (Eukaryotes > Animals > Mammals > Artiodactyla)
Derived from the reference map by orthology, which does not show that the pathway is active here.

Interactions and regulation (reference wiring, genes placed by orthology):
* Key: -> activation, -| inhibition, => induced expression, =| repressed expression, --- binding, -+- dissociation, ..> indirect effect, -/- lost interaction, ... state change.
* [Protein]-N(epsilon)-(carboxymethyl)lysine/[Protein]-N(epsilon)-(carboxyethyl)lysine/[Protein]-pyrraline -> OLR1
* OLR1 -> ROCK2
* OLR1 --- ARHGEF1/132593287 [ARHGEF1]
* OLR1 -> MAPK9/MAPK10/MAPK8; PRKCA; the complex of RAC1 + NOX1/CYBB + CYBA + NCF1 + NCF2 + NCF4 (indirect effect)
* ARHGEF1/132593287 [ARHGEF1] -> MMP1; RHOA
* MMP1 -> RHOA
* RHOA -> ROCK2
* ROCK2 -| NOS3 (phosphorylation)
* PRKCA -> POU2F3 group (POU2F3, POU2F2, POU2F1, 132596377 [POU2F]) (indirect effect)
* POU2F3 group => OLR1; CD40; CD40LG
* POU2F3 group =| CYP1A1/CYP2J2
* MAPK9/MAPK10/MAPK8 -| SOD2 (indirect effect)
* the complex of RAC1 + NOX1/CYBB + CYBA + NCF1 + NCF2 + NCF4 -> Hydrogen peroxide/Superoxide
* Hydrogen peroxide/Superoxide -> SRC (indirect effect)
* SRC -> RAC1; CDC42; HRAS/KRAS/NRAS
* SRC -> 115863861 [JAK2] (indirect effect)
* 115863861 [JAK2] -> STAT3 (phosphorylation)
* HRAS/KRAS/NRAS -> MAPK1/MAPK3; MAPK11 group (MAPK11, MAPK12, MAPK13, MAPK14)
* MAPK11 group -> NFKB1/RELA (indirect effect)
* NFKB1/RELA =| NOS3; BCL2
* NFKB1/RELA -> SELE; SELP; ICAM1; VCAM1; CCL2; CXCL8; MMP1/115841568 [MMP3]; FAS; IL1B; IL6; TNF
* MAPK1/MAPK3 -> NFKB1/RELA (indirect effect)
* CDC42 -> MAP2K4/MAP2K7; MAP2K3/MAP2K6
* MAP2K3/MAP2K6 -> MAPK11 group (phosphorylation)
* MAP2K4/MAP2K7 -> MAPK9/MAPK10/MAPK8 (phosphorylation)
* MAPK9/MAPK10/MAPK8 -> FOS/JUN (phosphorylation)
* FOS/JUN => CCL2; ICAM1; CXCL8
* RAC1 -> MAP2K4/MAP2K7; MAP2K3/MAP2K6
* PIK3CA group (PIK3CA, PIK3CB, PIK3CD, PIK3R1, PIK3R3, PIK3R2) -> Phosphatidylinositol-3,4,5-trisphosphate
* Phosphatidylinositol-3,4,5-trisphosphate -> AKT3/AKT2/AKT1
* AKT3/AKT2/AKT1 -> BCL2L1/115851257 [BCL2L1]; BCL2
* AKT3/AKT2/AKT1 -> NOS3 (phosphorylation)
* AKT3/AKT2/AKT1 -| BAX; BAD (phosphorylation)
* HSPD1 group (HSPD1, HSPA8, HSPA1L, HSPA6, HSPA2, HSPA4, HSP90AB1, HSP90AA1, HSP90B1, 115846169 [HSPA1_6_8], 115850509 [HSPA1_6_8], 132598113 [HSPA1_6_8]) -> TLR2
* TLR2 -> the complex of MYD88 + TIRAP
* NCF1 -> Hydrogen peroxide/Superoxide (indirect effect)
* LBP --- CD14
* CD14 -> TLR4
* TLR4 -> the complex of MYD88 + TIRAP; TICAM2
* TICAM2 -> TICAM1
* TICAM1 -> the complex of TRAF3 + MIB1/MIB2
* the complex of TRAF3 + MIB1/MIB2 -> TANK
* TANK -> the complex of TBK1 + IKBKE
* the complex of TBK1 + IKBKE -> IRF7; IRF3 (phosphorylation)
* IRF7 => IFNB1 group (IFNB1, 115839003 [IFNA], 132597485 [IFNA], 132597487 [IFNA])
* IRF3 => IFNB1 group
* LY96 --- TLR4
* MYD88 -> the complex of IRAK1 + TRAF6 + IRAK4
* TRAF6 -> the complex of MAP3K7 + TAB1 + TAB2
* MAP3K7 -> CHUK/IKBKB/IKBKG; MAP2K3/MAP2K6; MAP2K4/MAP2K7 (phosphorylation)
* CHUK/IKBKB/IKBKG phosphorylates NFKBIA
* NFKB1/RELA => SELE; SELP; ICAM1; VCAM1; CCL2; CXCL8; MMP1/115841568 [MMP3]; FAS; IL1B; IL6; TNF
* 115840852 [CD36]/115840853 [CD36] --- LYN
* LYN -> PTK2; VAV2/VAV3/VAV1
* VAV2/VAV3/VAV1 -> RAC1
* RAC1 -> the complex of NOX1/CYBB + CYBA + NCF1 + NCF2 + NCF4
* the complex of PPARG + RXRA/RXRB/RXRG => 115840852 [CD36]/115840853 [CD36]; PPARG
* TLR2/TLR4/TLR6 -> the complex of MYD88 + TIRAP
* TLR2/TLR4/TLR6 -> MAPK1/MAPK3 (indirect effect)
* MAPK1/MAPK3 -> RAP1A/RAP1B (indirect effect)
* RAP1A/RAP1B -> RAC1
* OLR1 -> the complex of NOX1/CYBB + CYBA + NCF1 + NCF2 + NCF4 (indirect effect)
* CYBA -> Hydrogen peroxide/Superoxide
* Hydrogen peroxide/Superoxide -> NFKB1/RELA (indirect effect)
* NFKB1/RELA => CCL5; 115866396 [CCL3]/115866398 [CCL3]; IL12A/IL12B; IL18; OLR1
* MYD88 -> the complex of IRAK1 + TRAF6 + IRAK4
* Calcium cation -> CAMK2A group (CAMK2A, CAMK2G, CAMK2D, CAMK2B)
* CAMK2A group -> Hydrogen peroxide (indirect effect)
* TRAF6 -> the complex of MAP3K7 + TAB1 + TAB2
* the complex of MAP3K7 + TAB1 + TAB2 -> CHUK/IKBKB/IKBKG (phosphorylation)
* NFKBIA -+- NFKB1/RELA
* HSPA5 -| ATF6; EIF2AK3; ERN1
* ERN1 -> TRAF2
* TRAF2 -> MAP3K7; MAP3K5; XBP1
* MAP3K5 -> MAPK9/MAPK10/MAPK8 (phosphorylation)
* MAP3K7 -> NFKB1/RELA (indirect effect)
* EIF2AK3 -> EIF2S1
* EIF2S1 -> ATF4
* ATF4 => DDIT3
* DDIT3 => ERO1A
* ERO1A -> ITPR1 (indirect effect)
* CASP1 -> CASP1
* CASP1 -> IL1B; IL18
* TNFSF10 -> 115864892 [TNFRSF10A_B]
* 115864892 [TNFRSF10A_B] -> CASP8 (indirect effect)
* CASP8 -> BID; CASP6; CASP3; CASP7
* VLDLR -> PIK3CA group
* Phosphatidylinositol-3,4,5-trisphosphate -> PDPK1; PLCB3 group (PLCB3, PLCB2, PLCB4, PLCB1, PLCG1)
* PLCB3 group -> D-myo-Inositol 1,4,5-trisphosphate
* PDPK1 -> AKT3/AKT2/AKT1
* AKT3/AKT2/AKT1 -| GSK3B (phosphorylation)
* GSK3B -| NFATC1/NFATC2/NFATC3 (phosphorylation)
* Calcium cation --- CALM2 group (CALM2, CALM3, CALM1, CALML4, 115842197 [CALM], 115849936 [CALM], 115850276 [CALM])
* CALM2 group -> PPP3CC group (PPP3CC, PPP3CB, PPP3CA, PPP3R1)
* PPP3CC group -> NFATC1/NFATC2/NFATC3 (dephosphorylation)
* TNF -> TNFRSF1A
* TNFRSF1A -> CASP8 (indirect effect)
* FASLG -> FAS
* FAS -> CASP8 (indirect effect)
* OLR1 -| BCL2 (indirect effect)
* OLR1 => BAX (indirect effect)
* BCL2 -| BAX
* 115844869 [CYC] -> CASP9
* 115844869 [CYC] --- APAF1
* CASP9 -> CASP6; CASP3; CASP7

Genes:
* PIK3CA (115856680): (RefSeq) phosphatidylinositol 4,5-bisphosphate 3-kinase catalytic subunit alpha isoform [K00922; EC 2.7.1.153]
* PIK3CB (115862047): (RefSeq) phosphatidylinositol 4,5-bisphosphate 3-kinase catalytic subunit beta isoform isoform X1 [K00922; EC 2.7.1.153]
* PIK3CD (115864996): (RefSeq) phosphatidylinositol 4,5-bisphosphate 3-kinase catalytic subunit delta isoform isoform X1 [K00922; EC 2.7.1.153]
* PLCG1 (115845534): (RefSeq) 1-phosphatidylinositol 4,5-bisphosphate phosphodiesterase gamma-1 isoform X1 [K01116; EC 3.1.4.11]
* CASP1 (115841672): (RefSeq) caspase-1 [K01370; EC 3.4.22.36]
* MMP1 (115841564): matrix metalloproteinase-1 (interstitial collagenase) [K01388; EC 3.4.24.7]
* 115841568: matrix metalloproteinase-3 (stromelysin 1, progelatinase) [K01394; EC 3.4.24.17]
* APAF1 (115852978): apoptotic protease-activating factor [K02084]
* BAD (115840597): Bcl-2-antagonist of cell death [K02158]
* BAX (115862184): apoptosis regulator BAX [K02159]
* BCL2 (115859314): apoptosis regulator Bcl-2 [K02161]
* 115842197: calmodulin-like [K02183]
* 115849936: calmodulin-1-like [K02183]
* 115850276: calmodulin-1-like [K02183]
* CALM2 (115854042): (RefSeq) calmodulin-2 isoform X2 [K02183]
* CALM3 (115862264): (RefSeq) calmodulin-3 [K02183]
* CALM1 (115867335): (RefSeq) calmodulin-1 [K02183]
* CALML4 (138842553): (RefSeq) LOW QUALITY PROTEIN: calmodulin-like protein 4 [K02183]
* CASP3 (115839337): caspase 3 [K02187; EC 3.4.22.56]
* NFKB1 (115846416): nuclear factor NF-kappa-B p105 subunit [K02580]
* PIK3R1 (115846155): (RefSeq) phosphatidylinositol 3-kinase regulatory subunit alpha isoform X1 [K02649]
* PIK3R3 (115860360): (RefSeq) phosphatidylinositol 3-kinase regulatory subunit gamma isoform X1 [K02649]
* PIK3R2 (115865378): (RefSeq) phosphatidylinositol 3-kinase regulatory subunit beta isoform X1 [K02649]
* PRKCA (115842743): (RefSeq) protein kinase C alpha type [K02677; EC 2.7.11.13]
* HRAS (115849552): (RefSeq) GTPase HRas isoform X1 [K02833]
* GSK3B (115853832): glycogen synthase kinase 3 beta [K03083; EC 2.7.11.26]
* TNF (115849411): (RefSeq) tumor necrosis factor [K03156]
* TNFRSF1A (115841052): tumor necrosis factor receptor superfamily member 1A [K03158]
* CD40 (115848219): tumor necrosis factor receptor superfamily member 5 [K03160]
* CD40LG (115846356): tumor necrosis factor ligand superfamily member 5 [K03161]
* TRAF2 (115842887): TNF receptor-associated factor 2 [K03173; EC 2.3.2.27]
* TRAF3 (115867205): TNF receptor-associated factor 3 [K03174]
* TRAF6 (115857534): (RefSeq) TNF receptor-associated factor 6 isoform X1 [K03175; EC 2.3.2.27]
* EIF2S1 (115852419): (RefSeq) eukaryotic translation initiation factor 2 subunit 1 [K03237]
* HSPA8 (115843591): (RefSeq) heat shock cognate 71 kDa protein [K03283]
* 115846169: LOW QUALITY PROTEIN: heat shock cognate 71 kDa protein-like [K03283]
* HSPA1L (115849394): (RefSeq) heat shock 70 kDa protein 1-like [K03283]
* 115850509: heat shock 70 kDa protein 1B [K03283]
* HSPA6 (132597140): (RefSeq) LOW QUALITY PROTEIN: heat shock 70 kDa protein 6 [K03283]
* 132598113: heat shock 70 kDa protein 1B [K03283]
* HSPD1 (115852629): chaperonin GroEL [K04077; EC 5.6.1.7]
* HSP90AB1 (115860643): (RefSeq) heat shock protein HSP 90-beta [K04079]
* HSP90AA1 (115867224): (RefSeq) heat shock protein HSP 90-alpha [K04079]
* PPP3CC (115840115): serine/threonine-protein phosphatase 2B catalytic subunit [K04348; EC 3.1.3.16]
* PPP3CB (115856381): serine/threonine-protein phosphatase 2B catalytic subunit [K04348; EC 3.1.3.16]
* PPP3CA (115858048): serine/threonine-protein phosphatase 2B catalytic subunit [K04348; EC 3.1.3.16]
* RAP1A (115859737): Ras-related protein Rap-1A [K04353]
* MAPK1 (115841907): mitogen-activated protein kinase 1/3 [K04371; EC 2.7.11.24]
* MAPK3 (115861165): mitogen-activated protein kinase 1/3 [K04371; EC 2.7.11.24]
* ATF4 (115852776): cyclic AMP-dependent transcription factor ATF-4 [K04374]
* FOS (115839720): (RefSeq) protein c-Fos [K04379]
* FASLG (115863129): tumor necrosis factor ligand superfamily member 6 [K04389]
* FAS (115857754): tumor necrosis factor receptor superfamily member 6 [K04390]
* CD14 (115860034): monocyte differentiation antigen CD14 [K04391]
* RAC1 (115846836): (RefSeq) ras-related C3 botulinum toxin substrate 1 [K04392]
* CDC42 (115863100): (RefSeq) cell division control protein 42 homolog isoform X1 [K04393]
* CASP6 (115857226): caspase 6 [K04396; EC 3.4.22.59]
* CASP7 (115844932): caspase 7 [K04397; EC 3.4.22.60]
* CASP8 (115852188): caspase 8 [K04398; EC 3.4.22.61]
* CASP9 (115864256): caspase 9 [K04399; EC 3.4.22.62]
* TAB1 (115852779): TAK1-binding protein 1 [K04403]
* TAB2 (115851342): TAK1-binding protein 2 [K04404]
* MAP3K5 (115851408): mitogen-activated protein kinase kinase kinase 5 [K04426; EC 2.7.11.25]
* MAP3K7 (115854857): mitogen-activated protein kinase kinase kinase 7 [K04427; EC 2.7.11.25]
* MAP2K4 (115855808): mitogen-activated protein kinase kinase 4 [K04430; EC 2.7.12.2]
* MAP2K7 (115865138): mitogen-activated protein kinase kinase 7 [K04431; EC 2.7.12.2]
* MAP2K3 (115855723): mitogen-activated protein kinase kinase 3 [K04432; EC 2.7.12.2]
* MAP2K6 (115842766): mitogen-activated protein kinase kinase 6 [K04433; EC 2.7.12.2]
* MAPK9 (115846189): mitogen-activated protein kinase 8/9/10 (c-Jun N-terminal kinase) [K04440; EC 2.7.11.24]
* MAPK10 (115847309): mitogen-activated protein kinase 8/9/10 (c-Jun N-terminal kinase) [K04440; EC 2.7.11.24]
* MAPK8 (115847633): mitogen-activated protein kinase 8/9/10 (c-Jun N-terminal kinase) [K04440; EC 2.7.11.24]
* MAPK11 (115852631): p38 MAP kinase [K04441; EC 2.7.11.24]
* MAPK12 (115852632): p38 MAP kinase [K04441; EC 2.7.11.24]
* MAPK13 (115860778): p38 MAP kinase [K04441; EC 2.7.11.24]
* MAPK14 (115860779): p38 MAP kinase [K04441; EC 2.7.11.24]
* NFATC1 (115859354): nuclear factor of activated T-cells, cytoplasmic 1 [K04446]
* 115863861: Janus kinase 2 [K04447; EC 2.7.10.2]
* JUN (115860470): transcription factor AP-1 [K04448]
* TP53 (115855875): tumor protein p53 [K04451]
* DDIT3 (115858560): DNA damage-inducible transcript 3 [K04452]
* AKT3 (115859512): RAC serine/threonine-protein kinase [K04456; EC 2.7.11.1]
* AKT2 (115862431): RAC serine/threonine-protein kinase [K04456; EC 2.7.11.1]
* AKT1 (115867161): RAC serine/threonine-protein kinase [K04456; EC 2.7.11.1]
* CHUK (115857890): inhibitor of nuclear factor kappa-B kinase subunit alpha [K04467; EC 2.7.11.10]
* RHOA (115858857): (RefSeq) transforming protein RhoA [K04513]
* CAMK2A (115840758): calcium/calmodulin-dependent protein kinase (CaM kinase) II [K04515; EC 2.7.11.17]
* CAMK2G (115856389): calcium/calmodulin-dependent protein kinase (CaM kinase) II [K04515; EC 2.7.11.17]
* CAMK2D (115857192): calcium/calmodulin-dependent protein kinase (CaM kinase) II [K04515; EC 2.7.11.17]
* CAMK2B (115860938): calcium/calmodulin-dependent protein kinase (CaM kinase) II [K04515; EC 2.7.11.17]
* IL1B (115842455): (RefSeq) interleukin-1 beta [K04519]
* SOD2 (115851280): superoxide dismutase, Fe-Mn family [K04564; EC 1.15.1.1]
* BCL2L1 (115839362): Bcl-2-like 1 (apoptosis regulator Bcl-X) [K04570]
* 115851257: Bcl-2-like 1 (apoptosis regulator Bcl-X) [K04570]
* STAT3 (115843678): signal transducer and activator of transcription 3 [K04692]
* TNFSF10 (115856858): tumor necrosis factor ligand superfamily member 10 [K04721]
* 115864892: tumor necrosis factor receptor superfamily member 10A-like isoform X1 [K04722]
* BID (115841122): BH3 interacting domain death agonist [K04726]
* MYD88 (115838903): myeloid differentiation primary response protein MyD88 [K04729]
* IRAK1 (115849301): interleukin-1 receptor-associated kinase 1 [K04730; EC 2.7.11.1]
* IRAK4 (115841424): interleukin-1 receptor-associated kinase 4 [K04733; EC 2.7.11.1]
* NFKBIA (115852219): (RefSeq) NF-kappa-B inhibitor alpha [K04734]
* RELA (115840531): transcription factor p65 [K04735]
* ITPR1 (115859112): inositol 1,4,5-triphosphate receptor type 1 [K04958]
* LBP (115839243): lipopolysaccharide-binding protein [K05399]
* LY96 (115854922): lymphocyte antigen 96 [K05400]
* TIRAP (115844095): toll-interleukin 1 receptor (TIR) domain-containing adaptor protein [K05403]
* IL6 (115853602): interleukin 6 [K05405]
* IL12A (115844883): (RefSeq) interleukin-12 subunit alpha [K05406]
* 115866396: C-C motif chemokine 3-like [K05408]
* 115866398: C-C motif chemokine 3-like [K05408]
* TICAM2 (115860234): TRIF-related adaptor molecule [K05409]
* TBK1 (115858506): (RefSeq) serine/threonine-protein kinase TBK1 [K05410; EC 2.7.11.10]
* IRF3 (115849073): (RefSeq) interferon regulatory factor 3 isoform X1 [K05411]
* 115839003: interferon alpha-1 [K05414]
* 132597485: interferon alpha-4-like [K05414]
* 132597487: interferon alpha-1-like [K05414]
* IFNB1 (115844022): interferon beta [K05415]
* IL12B (115844291): (RefSeq) interleukin-12 subunit beta [K05425]
* IL18 (115842277): interleukin 18 [K05482]
* NFE2L2 (115849630): nuclear factor erythroid 2-related factor 2 [K05638]
* ABCA1 (115854636): ATP-binding cassette, subfamily A (ABC1), member 1 [K05641]
* ABCG1 (115841507): ATP-binding cassette, subfamily G (WHITE), member 1 [K05679]
* SRC (115839255): (RefSeq) proto-oncogene tyrosine-protein kinase Src isoform X3 [K05704; EC 2.7.10.2]
* PTK2 (115863277): focal adhesion kinase 1 [K05725; EC 2.7.10.2]
* VAV2 (115842934): guanine nucleotide exchange factor VAV [K05730]
* VAV3 (115859659): guanine nucleotide exchange factor VAV [K05730]
* VAV1 (115865111): guanine nucleotide exchange factor VAV [K05730]
* TICAM1 (115865059): toll-like receptor adapter molecule 1 [K05842]
* LYN (115855009): (RefSeq) tyrosine-protein kinase Lyn isoform X1 [K05854; EC 2.7.10.2]
* PLCB3 (115840589): (RefSeq) 1-phosphatidylinositol 4,5-bisphosphate phosphodiesterase beta-3 [K05858; EC 3.1.4.11]
* PLCB2 (115845249): (RefSeq) 1-phosphatidylinositol 4,5-bisphosphate phosphodiesterase beta-2 isoform X1 [K05858; EC 3.1.4.11]
* PLCB4 (115861605): (RefSeq) 1-phosphatidylinositol 4,5-bisphosphate phosphodiesterase beta-4 isoform X1 [K05858; EC 3.1.4.11]
* PLCB1 (115861608): (RefSeq) 1-phosphatidylinositol 4,5-bisphosphate phosphodiesterase beta-1 isoform X1 [K05858; EC 3.1.4.11]
* 115840852: platelet glycoprotein 4 [K06259]
* 115840853: platelet glycoprotein 4-like isoform X1 [K06259]
* PPP3R1 (115864050): serine/threonine-protein phosphatase 2B regulatory subunit [K06268]
* PDPK1 (115848076): (RefSeq) 3-phosphoinositide-dependent protein kinase 1 isoform X1 [K06276; EC 2.7.11.1]
* ICAM1 (115865182): (RefSeq) intercellular adhesion molecule 1 [K06490]
* SELE (115863066): selectin, endothelial cell [K06494]
* SELP (115863068): (RefSeq) P-selectin [K06496]
* VCAM1 (115859641): vascular cell adhesion molecule 1 [K06527]
* IKBKB (115840814): inhibitor of nuclear factor kappa-B kinase subunit beta [K07209; EC 2.7.11.10]
* IKBKG (115850280): inhibitor of nuclear factor kappa-B kinase subunit gamma [K07210]
* IKBKE (115861762): inhibitor of nuclear factor kappa-B kinase subunit epsilon [K07211; EC 2.7.11.10]
* CYP1A1 (115862800): cytochrome P450 family 1 subfamily A1 [K07408; EC 1.14.14.1]
* CYP2J2 (115860479): cytochrome P450 family 2 subfamily J [K07418; EC 1.14.14.1, 1.14.14.73, 1.14.14.74, 1.14.14.75]
* KRAS (115839163): (RefSeq) GTPase KRas isoform X2 [K07827]
* NRAS (115859783): (RefSeq) GTPase NRas [K07828]
* RAP1B (115858481): Ras-related protein Rap-1B [K07836]
* NOX1 (115843974): (RefSeq) LOW QUALITY PROTEIN: NADPH oxidase 1 [K08008]
* CYBA (115848646): (RefSeq) cytochrome b-245 light chain [K08009]
* NCF2 (115848422): (RefSeq) neutrophil cytosol factor 2 isoform X1 [K08010]
* NCF1 (115861289): (RefSeq) neutrophil cytosol factor 1 [K08011]
* NCF4 (115852850): (RefSeq) neutrophil cytosol factor 4 [K08012]
* RXRA (115842941): retinoid X receptor alpha [K08524]
* RXRB (115850287): retinoid X receptor beta [K08525]
* RXRG (115847967): retinoid X receptor gamma [K08526]
* PPARG (132593255): peroxisome proliferator-activated receptor gamma [K08530]
* 115844869: cytochrome c-like [K08738]
* APOA1 (115841379): apolipoprotein A-I [K08757]
* APOA4 (115841368): apolipoprotein A-IV [K08760]
* OLR1 (115840966): (RefSeq) oxidized low-density lipoprotein receptor 1 [K08763]
* ERN1 (115845429): serine/threonine-protein kinase/endoribonuclease IRE1 [K08852; EC 2.7.11.1, 3.1.26.-]
* EIF2AK3 (115842470): eukaryotic translation initiation factor 2-alpha kinase 3 [K08860; EC 2.7.11.1]
* XBP1 (115855441): (RefSeq) LOW QUALITY PROTEIN: X-box-binding protein 1 [K09027]
* ATF6 (115847517): cyclic AMP-dependent transcription factor ATF-6 alpha [K09054]
* POU2F3 (115843381): POU domain transcription factor, class 2 [K09364]
* POU2F2 (115862378): POU domain transcription factor, class 2 [K09364]
* POU2F1 (115863096): POU domain transcription factor, class 2 [K09364]
* 132596377: POU domain transcription factor, class 2 [K09364]
* IRF7 (115849550): interferon regulatory factor 7 [K09447]
* HSP90B1 (115852914): (RefSeq) endoplasmin [K09487]
* HSPA4 (115860135): heat shock 70kDa protein 4 [K09489]
* HSPA5 (115854476): (RefSeq) endoplasmic reticulum chaperone BiP [K09490; EC 5.6.1.10]
* CXCL8 (115864315): (RefSeq) interleukin-8 [K10030]
* TLR2 (115864496): (RefSeq) toll-like receptor 2 [K10159]
* TLR4 (115854536): (RefSeq) toll-like receptor 4 isoform X1 [K10160]
* TLR6 (115865943): (RefSeq) toll-like receptor 6 [K10169]
* MIB1 (115845056): E3 ubiquitin-protein ligase mind-bomb [K10645; EC 2.3.2.27]
* MIB2 (115866101): E3 ubiquitin-protein ligase mind-bomb [K10645; EC 2.3.2.27]
* ERO1A (115852295): ERO1-like protein alpha [K10950; EC 1.8.4.-]
* ARHGEF1 (115862373): (RefSeq) rho guanine nucleotide exchange factor 1 isoform X2 [K12330]
* 132593287: rho guanine nucleotide exchange factor 1 isoform X1 [K12330]
* LDLR (115865211): (RefSeq) low-density lipoprotein receptor isoform X2 [K12473]
* CCL5 (115866400): (RefSeq) C-C motif chemokine 5 [K12499]
* TANK (115851022): TRAF family member-associated NF-kappa-B activator [K12650]
* NOS3 (115851851): nitric-oxide synthase, endothelial [K13242; EC 1.14.13.39]
* APOB (115854279): (RefSeq) apolipoprotein B-100 [K14462]
* CCL2 (115856113): (RefSeq) C-C motif chemokine 2 [K14624]
* NFATC2 (115843233): nuclear factor of activated T-cells, cytoplasmic 2 [K17332]
* NFATC3 (115856910): nuclear factor of activated T-cells, cytoplasmic 3 [K17333]
* ROCK2 (115846108): Rho-associated protein kinase 2 [K17388; EC 2.7.11.39]
* VLDLR (115863853): (RefSeq) very low-density lipoprotein receptor isoform X2 [K20053]
* CYBB (115841153): (RefSeq) cytochrome b-245 heavy chain [K21421; EC 1.-.-.-]
* HSPA2 (115852397): (RefSeq) heat shock-related 70 kDa protein 2 [K26598]

This pathway is Lipid and atherosclerosis - Globicephala melas (long-finned pilot whale).
KEGG pathway gmf05417
Class: Human Diseases > Cardiovascular disease

Atherosclerosis is a chronic inflammatory disease marked by a narrowing of the arteries from lipid-rich plaques present within the walls of arterial blood vessels. It represents the root cause of the majority of cardiovascular diseases (CVDs) and their complications, including conditions such as coronary artery disease, myocardial infarction and stroke.  An elevated level of low density lipoprotein (LDL) cholesterol constitutes a major risk factor for genesis of atherosclerosis. LDL can accumulate within the blood vessel wall and undergo modification by oxidation. Oxidized LDL (oxLDL) leads to endothelial dysfunction leading to expression of adhesion molecules and recruitment of monocyte in subendothelial space. The monocytes proliferate, differentiate into macrophages, and take up the lipoproteins, forming cholesterol-engorged "foam cells." With the time, the foam cells die, leaving a 'necrotic core' of crystalline cholesterol and cell debris. Smooth muscle cells proliferate and migrate into the region, laying down a protective cap over the lesion. Lectin-like oxidized low-density lipoprotein receptor-1 (LOX-1), which mediates the recognition and internalization of oxLDL, is involved in all of these events critical in the pathogenesis of atherosclerosis.
